L-valine biosynthesis in Clostridium fessum

Class: Amino-acid biosynthesis. Proteins placed by automatic annotation (unreviewed entries).

Sub-pathway: L-valine from pyruvate
Step 1 of 4: acetolactate synthase (EC 2.2.1.6). Genes: ilvB (C7U56_12430, A0A2T3FMR3), C7U56_03295 (A0A2T3FUM8)
  2 pyruvate + H(+) = (2S)-2-acetolactate + CO2 [RHEA:25249]
Step 2 of 4: ketol-acid reductoisomerase (NADP(+)) (EC 1.1.1.86); ketol-acid reductoisomerase [NAD(P)(+)] (EC 1.1.1.383). Genes: ilvC (C7U56_03290, A0A2T3FUK5)
  (2R)-2,3-dihydroxy-3-methylbutanoate + NADP(+) = (2S)-2-acetolactate + NADPH + H(+) [RHEA:22068]
  (2R,3R)-2,3-dihydroxy-3-methylpentanoate + NADP(+) = (S)-2-ethyl-2-hydroxy-3-oxobutanoate + NADPH + H(+) [RHEA:13493]
Step 3 of 4: dihydroxy-acid dehydratase (EC 4.2.1.9). Genes: ilvD (C7U56_12425, A0A2T3FMT1)
  (2R)-2,3-dihydroxy-3-methylbutanoate = 3-methyl-2-oxobutanoate + H2O [RHEA:24809]
  (2R,3R)-2,3-dihydroxy-3-methylpentanoate = (S)-3-methyl-2-oxopentanoate + H2O [RHEA:27694]
Step 4 of 4: branched-chain-amino-acid transaminase (EC 2.6.1.42). Genes: C7U56_13655 (A0A2T3FKV4)
  L-isoleucine + 2-oxoglutarate = (S)-3-methyl-2-oxopentanoate + L-glutamate [RHEA:24801]
  L-leucine + 2-oxoglutarate = 4-methyl-2-oxopentanoate + L-glutamate [RHEA:18321]
  L-valine + 2-oxoglutarate = 3-methyl-2-oxobutanoate + L-glutamate [RHEA:24813]
